A KEGG organism pathway
Organism: Cyphomyrmex costatus (Eukaryotes > Animals > Insects > Hymenoptera)
The steps and any description are KEGG's general ones. This genome's genes are matched to them by orthology.
Only part of this genome's gene assignments is listed here.

Reactions:
- UDP-alpha-D-galactose + Procollagen 5-hydroxy-L-lysine <=> UDP + 5-(D-Galactosyloxy)-L-lysine-procollagen (R03380, EC 2.4.1.50). Catalysed by collagen beta-1,O-galactosyltransferase: 108772616.
- UDP-D-galactose + Tn antigen <=> UDP + Thomsen-Friedenreich antigen (R05908, EC 2.4.1.122). Catalysed by glycoprotein-N-acetylgalactosamine 3-beta-galactosyltransferase: 108779833.
- UDP-D-xylose + G13051 <=> UDP + G03532 (R09290, EC 2.4.2.42). Catalysed by UDP-D-xylose:beta-D-glucoside alpha-1,3-D-xylosyltransferase: shams (108779015).
- UDP-N-acetyl-D-glucosamine + G13052 <=> UDP + G13053 (R09296, EC 2.4.1.222). Catalysed by fringe: fng (108776708).
- UDP-N-acetyl-D-glucosamine + [Protein]-L-serine <=> UDP + G12573 (R09304, EC 2.4.1.255). Catalysed by protein O-GlcNAc transferase: sxc (108778072); EGF domain-specific O-GlcNAc transferase: Eogt (108783077).
- UDP-D-glucose + [Protein]-L-serine <=> UDP + G13051 (R09315, EC 2.4.1.376). Catalysed by EGF-domain serine glucosyl/xylosyltransferase: 108774352.
- UDP-D-glucose + G13052 <=> UDP + G10981 (R09316, EC 2.4.1.-). Catalysed by UDP-glucose:O-linked fucose beta-1,3-glucosyltransferase: 108776721.
- UDP-D-glucuronate + Thomsen-Friedenreich antigen <=> UDP + Glucuronylated core 1 glycans (linear) (R12482, EC 2.4.1.135). Catalysed by beta-1,3-glucuronyltransferase P: GlcAT-P (108773027).
- UDP-D-xylose + G03532 <=> UDP + G10913 (R12637, EC 2.4.2.62). Catalysed by xylosyl alpha-1,3-xylosyltransferase: Xxylt (108777185).

Other genes on the map:
- FucTB (108773394): peptide-O-fucosyltransferase [K09669; EC 2.4.1.221]

The pathway described above: Other types of O-glycan biosynthesis - Cyphomyrmex costatus
KEGG pathway ccoa00514
Class: Metabolism > Glycan biosynthesis and metabolism

O-linked glycosylation is the attachment of monosaccharides to the hydroxyl groups of amino acids, mostly serine and threonine, and is found in eukaryotes, archaea and bacteria. O-glycans exhibit diverse types of modifications where the innermost monosaccharide is N-acetylgalactosamine (map00512), mannose in mammals (map00515), and others (this map) including N-acetylglucosamine, fucose, glucose, galactose, mannose in yeast and arabinose in plants.
